Galactose metabolism in Romboutsia ilealis

Class: Carbohydrate metabolism. Proteins placed by automatic annotation (unreviewed entries).

Member: galactokinase (EC 2.7.1.6). Genes: galK (CRIB_678, A0A1V1HZM9)
  alpha-D-galactose + ATP = alpha-D-galactose 1-phosphate + ADP + H(+) [RHEA:13553]
Member: UDP-glucose--hexose-1-phosphate uridylyltransferase (EC 2.7.7.12). Genes: galT (CRIB_680, A0A1V1HZV6)
  alpha-D-galactose 1-phosphate + UDP-alpha-D-glucose = alpha-D-glucose 1-phosphate + UDP-alpha-D-galactose [RHEA:13989]
Member: UDP-glucose 4-epimerase (EC 5.1.3.2). Genes: CRIB_679 (A0A1V1HZM2), CRIB_1655 (A0A1V1I1Y7)
  UDP-alpha-D-glucose = UDP-alpha-D-galactose [RHEA:22168]
